Organism: Mesorhizobium wenxiniae. Proteins placed by automatic annotation (unreviewed entries).

Member: apolipoprotein N-acyltransferase (EC 2.3.1.269). Genes: lnt (CIT31_00025, A0A271KPN2)
  N-terminal S-1,2-diacyl-sn-glyceryl-L-cysteinyl-[lipoprotein] + a glycerophospholipid = N-acyl-S-1,2-diacyl-sn-glyceryl-L-cysteinyl-[lipoprotein] + a 2-acyl-sn-glycero-3-phospholipid + H(+) [RHEA:48228]

Pathway: lipoprotein biosynthesis (N-acyl transfer) (protein modification) in Mesorhizobium wenxiniae.
